A KEGG organism pathway
Organism: Aureispira anguillae (Prokaryotes > Bacteria > Bacteroidota > Aureispira)
Derived from the reference map by orthology, which does not show that the pathway is active here.
Only part of this genome's gene assignments is listed here.

[Reaction sequence 1]
1. Pyruvate + Thiamin diphosphate => 2-(alpha-Hydroxyethyl)thiamine diphosphate. Pyruvate + Thiamin diphosphate <=> 2-(alpha-Hydroxyethyl)thiamine diphosphate + CO2 (R00014, EC 1.2.4.1). Catalysed by pyruvate dehydrogenase E1 component subunit alpha: AsAng_0028260; pyruvate dehydrogenase E1 component subunit beta: AsAng_0039730.
2. 2-(alpha-Hydroxyethyl)thiamine diphosphate + Enzyme N6-(lipoyl)lysine <=> [Dihydrolipoyllysine-residue acetyltransferase] S-acetyldihydrolipoyllysine + Thiamin diphosphate (R03270, EC 1.2.4.1). Catalysed by pyruvate dehydrogenase E1 component subunit alpha: AsAng_0028260; pyruvate dehydrogenase E1 component subunit beta: AsAng_0039730.
3. [Dihydrolipoyllysine-residue acetyltransferase] S-acetyldihydrolipoyllysine <=> Acetyl-CoA + Enzyme N6-(dihydrolipoyl)lysine. Acetyl-CoA + Enzyme N6-(dihydrolipoyl)lysine <=> CoA + [Dihydrolipoyllysine-residue acetyltransferase] S-acetyldihydrolipoyllysine (R02569, EC 2.3.1.12). Catalysed by pyruvate dehydrogenase E2 component (dihydrolipoyllysine-residue acetyltransferase): AsAng_0056790.
- Alternative to steps 1-3: Pyruvate => Acetyl-CoA. Pyruvate + CoA + NAD+ <=> Acetyl-CoA + CO2 + NADH + H+ (R00209, EC 1.2.1.104). Catalysed by pyruvate dehydrogenase E1 component subunit alpha: AsAng_0028260; pyruvate dehydrogenase E1 component subunit beta: AsAng_0039730; dihydrolipoyl dehydrogenase: AsAng_0024720, AsAng_0057740; pyruvate dehydrogenase E2 component (dihydrolipoyllysine-residue acetyltransferase): AsAng_0056790.
4. Enzyme N6-(dihydrolipoyl)lysine <=> Enzyme N6-(lipoyl)lysine. Enzyme N6-(dihydrolipoyl)lysine + NAD+ <=> Enzyme N6-(lipoyl)lysine + NADH + H+ (R07618, EC 1.8.1.4). Catalysed by dihydrolipoyl dehydrogenase: AsAng_0024720, AsAng_0057740.

[Further reactions]
- Acetyl phosphate <=> Acetate. ATP + Acetate <=> ADP + Acetyl phosphate (R00315, EC 2.7.2.1). Catalysed by acetate kinase: AsAng_0007820.
- Oxaloacetate <=> (S)-Malate. (S)-Malate + NAD+ <=> Oxaloacetate + NADH + H+ (R00342, EC 1.1.1.37). Catalysed by malate dehydrogenase: AsAng_0061510.
- Phosphoenolpyruvate => Pyruvate. ATP + Pyruvate <=> ADP + Phosphoenolpyruvate (R00200, EC 2.7.1.40). Catalysed by pyruvate kinase: AsAng_0054660.
- Acetate <=> Acetyl adenylate. ATP + Acetate <=> Diphosphate + Acetyl adenylate (R00316, EC 6.2.1.1). Catalysed by acetyl-CoA synthetase: AsAng_0058170.
- Acetyl adenylate <=> Acetyl-CoA. Acetyl adenylate + CoA <=> AMP + Acetyl-CoA (R00236, EC 6.2.1.1). Catalysed by acetyl-CoA synthetase: AsAng_0058170.
- Acetyl-CoA => Acetoacetyl-CoA. 2 Acetyl-CoA <=> CoA + Acetoacetyl-CoA (R00238, EC 2.3.1.9). Catalysed by acetyl-CoA C-acetyltransferase: AsAng_0010930, AsAng_0025230.
- (S)-Malate <=> Pyruvate. (S)-Malate + NAD+ <=> Pyruvate + CO2 + NADH + H+ (R00214, EC 1.1.1.38). Catalysed by malate dehydrogenase (oxaloacetate-decarboxylating): AsAng_0056180.
- Pyruvate => Oxaloacetate. ATP + Pyruvate + HCO3- <=> ADP + Orthophosphate + Oxaloacetate (R00344, EC 6.4.1.1). Catalysed by pyruvate carboxylase: AsAng_0020060; pyruvate carboxylase subunit A: AsAng_0036300.
- Acetyl-CoA => Malonyl-CoA. ATP + Acetyl-CoA + HCO3- <=> ADP + Orthophosphate + Malonyl-CoA (R00742, EC 6.4.1.2). Catalysed by acetyl-CoA carboxylase, biotin carboxylase subunit: AsAng_0000370; acetyl-CoA carboxylase carboxyl transferase subunit alpha: AsAng_0010210; acetyl-CoA carboxylase carboxyl transferase subunit beta: AsAng_0034240.
- Acetyl-CoA => alpha-Isopropylmalate. alpha-Isopropylmalate + CoA <=> Acetyl-CoA + 3-Methyl-2-oxobutanoic acid + H2O (R01213, EC 2.3.3.13). Catalysed by 2-isopropylmalate synthase: AsAng_0042030.
- Oxaloacetate <=> Phosphoenolpyruvate. ATP + Oxaloacetate <=> ADP + Phosphoenolpyruvate + CO2 (R00341, EC 4.1.1.49). Catalysed by phosphoenolpyruvate carboxykinase (ATP): AsAng_0004760.
- Phosphoenolpyruvate => Pyruvate. Nucleoside triphosphate + Pyruvate <=> NDP + Phosphoenolpyruvate (R02320, EC 2.7.1.40). Catalysed by pyruvate kinase: AsAng_0054660.
- (S)-Malate <=> Fumarate. (S)-Malate <=> Fumarate + H2O (R01082, EC 4.2.1.2). Catalysed by fumarate hydratase, class II: AsAng_0039560.
- Acetaldehyde <=> Acetate. Acetaldehyde + NAD+ + H2O <=> Acetate + NADH + H+ (R00710, EC 1.2.1.3). Catalysed by aldehyde dehydrogenase (NAD+): AsAng_0007790, AsAng_0024260.
- (R)-S-Lactoylglutathione => (R)-Lactate. (R)-S-Lactoylglutathione + H2O <=> Glutathione + (R)-Lactate (R01736, EC 3.1.2.6). Catalysed by hydroxyacylglutathione hydrolase: AsAng_0017610, AsAng_0059740, AsAng_0063410.
- Methylglyoxal => (R)-Lactate. (R)-Lactate <=> Methylglyoxal + H2O (R09796, EC 4.2.1.130). Catalysed by D-lactate dehydratase / protein deglycase: AsAng_0022640.

This pathway is Pyruvate metabolism - Aureispira anguillae.
KEGG pathway aup00620
Class: Metabolism > Carbohydrate metabolism

[Modules complete in this genome]
- Pyruvate oxidation, pyruvate => acetyl-CoA (M00307)
